Organism: Stackebrandtia endophytica. Proteins placed by automatic annotation (unreviewed entries).

Other members. Genes: efp (FB566_5206, A0A543B441)

Pathway: polypeptide chain elongation (protein biosynthesis) in Stackebrandtia endophytica.
